Organism: Gossypium hirsutum
Source: MapMan bin assignment (PLAZA 5.0)

Genes assigned to this bin (19):
Gohir.A02G109700, Gohir.A05G010200, Gohir.A05G206900, Gohir.A05G237400, Gohir.A06G022400, Gohir.A06G047000, Gohir.A06G047600, Gohir.A09G084400, Gohir.A10G078700, Gohir.A12G021000, Gohir.D03G069400, Gohir.D05G019600, Gohir.D05G210300, Gohir.D05G239500, Gohir.D06G019700, Gohir.D06G047600, Gohir.D09G084200, Gohir.D10G072800, Gohir.D12G021300

MapMan bin: Cell cycle organisation > cell cycle control > cyclin-dependent regulation > cyclin activities > cyclin (CYCA)
Identifier: 13.1.1.1.1
Parent bin: Cell cycle organisation > cell cycle control > cyclin-dependent regulation > cyclin activities
